Organism: Chryseobacterium wanjuense. Proteins placed by automatic annotation (unreviewed entries).

Sub-pathway: 3-deoxy-D-manno-octulosonate from D-ribulose 5-phosphate
Step 2 of 3: 3-deoxy-8-phosphooctulonate synthase (EC 2.5.1.55). Genes: SAMN05421841_1250 (A0A1I0PIX7)
  D-arabinose 5-phosphate + phosphoenolpyruvate + H2O = 3-deoxy-alpha-D-manno-2-octulosonate-8-phosphate + phosphate [RHEA:14053]

Pathway: 3-deoxy-D-manno-octulosonate biosynthesis (carbohydrate biosynthesis) in Chryseobacterium wanjuense.
